Organism: Xylella fastidiosa 9a5c. Proteins placed by automatic annotation (unreviewed entries).

Sub-pathway: L-isoleucine from 2-oxobutanoate
Step 1 of 4: acetolactate synthase (EC 2.2.1.6). Genes: XF_1821 (Q9PCG0)
  2 pyruvate + H(+) = (2S)-2-acetolactate + CO2 [RHEA:25249]
Step 4 of 4: branched-chain-amino-acid transaminase (EC 2.6.1.42). Genes: XF_1999 (Q9PBY6)
  L-leucine + 2-oxoglutarate = 4-methyl-2-oxopentanoate + L-glutamate [RHEA:18321]
  L-valine + 2-oxoglutarate = 3-methyl-2-oxobutanoate + L-glutamate [RHEA:24813]
  L-isoleucine + 2-oxoglutarate = (S)-3-methyl-2-oxopentanoate + L-glutamate [RHEA:24801]

Pathway: L-isoleucine biosynthesis (amino-acid biosynthesis) in Xylella fastidiosa 9a5c.
